EMBL GEMs Desulfurispirillum indicum S5: Fatty Acid Degradation
Organism: Desulfurispirillum indicum S5
3 reactions and 3 genes.
The model file names no subsystems; reactions are grouped by the subsystem or pathway that their identifiers have in BiGG, VMH, KEGG or MetaCyc, so a group may be only a fragment of its pathway.

- Crotonoyl-CoA + H+ + NADH -> Butanoyl-CoA + NAD+ in the cytosol. Acyl-CoA dehydrogenase (butanoyl-CoA) (EC 1.3.99.2), encoded by WP_013506012.1 or WP_013506023.1.
- H+ + Trans-Hex-2-enoyl-CoA + NADH -> Hexanoyl-CoA (n-C6:0CoA) + NAD+ in the cytosol. Acyl-CoA dehydrogenase (hexanoyl-CoA) (EC 1.3.1.44), encoded by WP_013506012.1.
- ATP + CoA + Tetradecanoate (n-C14:0) -> AMP + Diphosphate + Tetradecanoyl-CoA (n-C14:0CoA) in the cytosol. Fatty acid  CoA ligase  tetradecanoate, encoded by WP_013506199.1.